Urea degradation in Thermomonospora echinospora

Class: Nitrogen metabolism. Proteins placed by automatic annotation (unreviewed entries).

Sub-pathway: CO(2) and NH(3) from urea (urease route)
Step 1 of 1: urease (EC 3.5.1.5). Genes: ureC (SAMN04489712_10482, A0A1H5YLV5), ureA (SAMN04489712_10483, A0A1H5YNW5), ureA (SAMN04489712_10795, A0A1H6BGH6), ureB (SAMN04489712_10796, A0A1H6BGJ7), ureC (SAMN04489712_10797, A0A1H6BH13)
  urea + 2 H2O + H(+) = hydrogencarbonate + 2 NH4(+) [RHEA:20557]
